Organism: Pan troglodytes

Receptors in cell-cell communication lists:
1. AGER: listed by ConnectomeDB2025; inferred from the human pair; PMID 29444082
2. TLR4: listed by ConnectomeDB2025; inferred from the human pair; PMID 24833748

Ligand: S100A1